Mismatch repair - Chitinophaga sp. MD30
KEGG pathway chim03430
Organism: Chitinophaga sp. MD30 (Prokaryotes > Bacteria > Bacteroidota > Chitinophaga)
Derived from the reference map by orthology, which does not show that the pathway is active here.
Class: Genetic Information Processing > Replication and repair

Genes
- CK934_11265: DNA mismatch repair protein MutS [K03555]
- CK934_24755: DNA mismatch repair protein MutS [K07456]
- CK934_05250: DNA mismatch repair protein MutL [K03572]
- CK934_05725: DNA helicase UvrD [K03657; EC 5.6.2.4]
- CK934_06355: ATP-dependent DNA helicase [K03657; EC 5.6.2.4]
- xseA (CK934_10830): (GenBank) exodeoxyribonuclease VII large subunit [K03601; EC 3.1.11.6]
- xseB (CK934_10835): (GenBank) exodeoxyribonuclease VII small subunit [K03602; EC 3.1.11.6]
- recJ (CK934_29130): (GenBank) single-stranded-DNA-specific exonuclease RecJ [K07462; EC 3.1.-.-]
- CK934_00815: single-stranded DNA-binding protein [K03111]
- CK934_05985: single-stranded DNA-binding protein [K03111]
- CK934_27025: single-stranded DNA-binding protein [K03111]
- CK934_16505: DNA polymerase III subunit alpha [K02337; EC 2.7.7.7]
- CK934_28420: DNA polymerase III subunit alpha [K02337; EC 2.7.7.7]
- dnaN (CK934_04255): (GenBank) DNA polymerase III subunit beta [K02338; EC 2.7.7.7]
- holA (CK934_26900): (GenBank) DNA polymerase III subunit delta [K02340; EC 2.7.7.7]
- CK934_05600: hypothetical protein [K02341; EC 2.7.7.7]
- CK934_12955: DNA polymerase III subunit epsilon [K02342; EC 2.7.7.7]
- CK934_18370: DNA polymerase III subunit epsilon [K02342; EC 2.7.7.7]
- CK934_06610: DNA ligase (NAD(+)) LigA [K01972; EC 6.5.1.2]
